(R)-pantothenate biosynthesis in Dysgonomonas hofstadii

Class: Cofactor biosynthesis. Proteins placed by automatic annotation (unreviewed entries).

Sub-pathway: (R)-pantoate from 3-methyl-2-oxobutanoate
Step 1 of 2: 3-methyl-2-oxobutanoate hydroxymethyltransferase (EC 2.1.2.11). Genes: panB (GGR21_001117, A0A840CMG5)
  (6R)-5,10-methylene-5,6,7,8-tetrahydrofolate + 3-methyl-2-oxobutanoate + H2O = 2-dehydropantoate + (6S)-5,6,7,8-tetrahydrofolate [RHEA:11824]
Step 2 of 2: 2-dehydropantoate 2-reductase (EC 1.1.1.169). Genes: GGR21_002054 (A0A840CWE7)
  (R)-pantoate + NADP(+) = 2-dehydropantoate + NADPH + H(+) [RHEA:16233]

Sub-pathway: beta-alanine from L-aspartate
Step 1 of 1: aspartate 1-decarboxylase (EC 4.1.1.11). Genes: panD (GGR21_000492, A0A840CNN7)
  L-aspartate + H(+) = beta-alanine + CO2 [RHEA:19497]

Sub-pathway: (R)-pantothenate from (R)-pantoate and beta-alanine
Step 1 of 1: pantoate--beta-alanine ligase (AMP-forming) (EC 6.3.2.1). Genes: panC (GGR21_000491, A0A840CM77)
  (R)-pantoate + beta-alanine + ATP = (R)-pantothenate + AMP + diphosphate + H(+) [RHEA:10912]
